Urea cycle in Aspergillus fumigatus Af293

Class: Nitrogen metabolism. Proteins placed by automatic annotation (unreviewed entries).

Sub-pathway: L-ornithine and urea from L-arginine
Step 1 of 1: arginase (EC 3.5.3.1). Genes: AFUA_3G11430 (Q4WY15)
  L-arginine + H2O = urea + L-ornithine [RHEA:20569]
